L-cysteine biosynthesis in Clunio marinus

Class: Amino-acid biosynthesis. Proteins placed by automatic annotation (unreviewed entries).

Sub-pathway: L-cysteine from L-homocysteine and L-serine
Step 1 of 2: cystathionine beta-synthase (EC 4.2.1.22). Genes: CLUMA_CG009942 (A0A1J1IAM8)
  L-homocysteine + L-serine = L,L-cystathionine + H2O [RHEA:10112]

Not placed at a step:
Other members. Genes: CLUMA_CG008839 (A0A1J1I4N4), CLUMA_CG008646 (A0A1J1I532), CLUMA_CG008704 (A0A1J1I6S3)
